Homologous recombination - Burkholderia sp. YI23
KEGG pathway byi03440
Organism: Burkholderia sp. YI23 (Prokaryotes > Bacteria > Betaproteobacteria > Burkholderia)
Projected from a reference pathway through KEGG orthologs, so not all of it need apply to this organism.
Class: Genetic Information Processing > Replication and repair

Homologous recombination (HR) is essential for the accurate repair of DNA double-strand breaks (DSBs), potentially lethal lesions. HR takes place in the late S-G2 phase of the cell cycle and involves the generation of a single-stranded region of DNA, followed by strand invasion, formation of a Holliday junction, DNA synthesis using the intact strand as a template, branch migration and resolution. It is investigated that RecA/Rad51 family proteins play a central role. The breast cancer susceptibility protein Brca2 and the RecQ helicase BLM (Bloom syndrome mutated) are tumor suppressors that maintain genome integrity, at least in part, through HR.

## Genes
- recJ (BYI23_A017710): single-stranded-DNA-specific exonuclease RecJ [K07462; EC 3.1.-.-]
- BYI23_E002970: single-strand binding protein [K03111]
- BYI23_A002730: single-strand DNA-binding protein [K03111]
- recO (BYI23_A018920): DNA repair protein RecO [K03584]
- recR (BYI23_A015640): recombination protein RecR [K06187]
- recA (BYI23_A004490): RecA protein [K03553]
- BYI23_B011220: DNA polymerase I [K02335; EC 2.7.7.7]
- ruvA (BYI23_A003350): Holliday junction DNA helicase RuvA [K03550]
- ruvB (BYI23_A003340): Holliday junction DNA helicase RuvB [K03551; EC 5.6.2.4]
- BYI23_A003360: Holliday junction resolvase [K01159; EC 3.1.21.10]
- BYI23_E003490: helicase domain-containing protein [K03655; EC 5.6.2.4]
- recG (BYI23_A003630): ATP-dependent DNA helicase RecG [K03655; EC 5.6.2.4]
- BYI23_D015340: hypothetical protein [K03655; EC 5.6.2.4]
- BYI23_F000320: DNA helicase/exodeoxyribonuclease V, beta subunit [K03582; EC 3.1.11.5]
- BYI23_A008550: exodeoxyribonuclease V, beta subunit [K03582; EC 3.1.11.5]
- BYI23_F000310: DNA helicase/exodeoxyribonuclease V, gamma subunit [K03583; EC 3.1.11.5]
- BYI23_A008540: exodeoxyribonuclease V, gamma subunit [K03583; EC 3.1.11.5]
- BYI23_F000330: DNA helicase/exodeoxyribonuclease V, alpha subunit [K03581; EC 3.1.11.5]
- BYI23_A008560: exodeoxyribonuclease V, alpha subunit [K03581; EC 3.1.11.5]
- BYI23_A008250: DNA polymerase III, alpha subunit [K02337; EC 2.7.7.7]
- BYI23_A000020: DNA polymerase III subunit beta [K02338; EC 2.7.7.7]
- BYI23_A015660: DNA polymerase III, subunits gamma and tau [K02343; EC 2.7.7.7]
- BYI23_A021990: DNA polymerase III, delta subunit [K02340; EC 2.7.7.7]
- BYI23_A012480: DNA polymerase III, delta prime subunit [K02341; EC 2.7.7.7]
- BYI23_B000220: DNA polymerase III, epsilon subunit [K02342; EC 2.7.7.7]
- BYI23_A018730: DNA polymerase III, epsilon subunit [K02342; EC 2.7.7.7]
- BYI23_A006710: DNA polymerase III, epsilon subunit [K02342; EC 2.7.7.7]
- holC (BYI23_A005850): DNA polymerase III chi subunit HolC [K02339; EC 2.7.7.7]
- priA (BYI23_A026440): primosome assembly protein PriA [K04066; EC 5.6.2.4]
- priB (BYI23_A011670): putative primosomal replication protein N, PriB [K02686]
